L-serine biosynthesis in Corythaeola cristata

Class: Amino-acid biosynthesis. Proteins placed by automatic annotation (unreviewed entries).

Sub-pathway: L-serine from 3-phospho-D-glycerate
Step 2 of 3: phosphoserine transaminase (EC 2.6.1.52). Genes: Psat1 (CORCRI_R05995, A0A851LSI2)
  O-phospho-L-serine + 2-oxoglutarate = 3-phosphooxypyruvate + L-glutamate [RHEA:14329]
Step 3 of 3: phosphoserine phosphatase (EC 3.1.3.3). Genes: Psph (CORCRI_R06450, A0A851LC38)
  O-phospho-L-serine + H2O = L-serine + phosphate [RHEA:21208]
  O-phospho-D-serine + H2O = D-serine + phosphate [RHEA:24873]
